Regulon: L484_021287 targets
Species: Morus notabilis
Database: PlantRegMap
Method: promoter scan with the factor's binding motif, no further support

Genes with the motif in their promoter (323):
L484_018738 L484_013929 L484_004309 L484_017432 L484_005395 L484_009242 L484_009533 L484_004701 L484_018007 L484_002724 L484_022353 L484_001833 L484_004705 L484_023456 L484_017236 L484_014817 L484_022275 L484_012672 L484_011819 L484_022458 L484_003421 L484_003554 L484_001548 L484_017217 L484_016721
L484_010106 L484_003752 L484_015978 L484_017244 L484_011660 L484_003755 L484_026346 L484_023290 L484_026921 L484_012549 L484_015039 L484_018920 L484_013451 L484_007982 L484_020489 L484_009453 L484_015684 L484_018059 L484_007384 L484_026993 L484_021505 L484_015451 L484_000369 L484_014399 L484_026183
L484_004237 L484_016699 L484_024909 L484_012349 L484_010340 L484_006762 L484_011563 L484_025983 L484_023704 L484_001274 L484_009516 L484_023156 L484_021542 L484_004009 L484_013760 L484_012360 L484_011370 L484_025652 L484_012902 L484_010946 L484_006484 L484_007437 L484_001701 L484_010834 L484_000119
L484_013931 L484_005288 L484_025252 L484_005256 L484_007311 L484_008103 L484_004236 L484_020147 L484_021430 L484_007684 L484_008304 L484_020719 L484_027496 L484_006467 L484_011976 L484_013448 L484_005775 L484_023626 L484_021932 L484_022394 L484_024678 L484_018289 L484_009109 L484_011656 L484_014083
L484_016087 L484_021967 L484_003338 L484_000623 L484_024957 L484_005866 L484_003050 L484_012033 L484_023122 L484_000408 L484_022153 L484_015885 L484_014699 L484_005482 L484_021285 L484_016490 L484_005950 L484_016144 L484_001456 L484_016036 L484_012280 L484_021199 L484_014910 L484_012316 L484_028105
L484_001713 L484_008780 L484_026784 L484_014259 L484_000515 L484_001165 L484_026111 L484_004129 L484_026634 L484_022218 L484_001275 L484_001778 L484_026365 L484_022722 L484_009291 L484_005422 L484_022354 L484_005677 L484_007257 L484_006164 L484_025346 L484_000760 L484_027513 L484_021549 L484_003397
L484_024370 L484_007912 L484_013050 L484_026661 L484_005731 L484_015802 L484_007499 L484_020528 L484_013682 L484_020437 L484_021362 L484_009868 L484_000946 L484_007236 L484_026707 L484_020695 L484_023140 L484_017129 L484_025222 L484_013932 L484_014647 L484_016381 L484_021387 L484_020217 L484_021674
L484_021196 L484_017408 L484_013364 L484_020754 L484_010339 L484_003634 L484_000266 L484_008797 L484_005188 L484_025082 L484_004588 L484_028006 L484_022822 L484_023984 L484_022713 L484_017518 L484_014581 L484_000656 L484_024373 L484_006958 L484_023183 L484_003996 L484_012933 L484_006148 L484_014236
L484_024608 L484_018734 L484_020759 L484_017909 L484_023008 L484_011584 L484_012412 L484_023442 L484_003279 L484_003729 L484_022024 L484_006421 L484_024917 L484_001696 L484_005006 L484_018836 L484_008047 L484_018487 L484_010943 L484_023620 L484_006379 L484_006640 L484_013381 L484_019449 L484_013321
L484_023869 L484_027718 L484_002816 L484_027542 L484_023124 L484_005845 L484_005862 L484_026911 L484_010078 L484_026605 L484_022977 L484_010701 L484_019512 L484_010288 L484_019949 L484_019084 L484_016014 L484_011346 L484_002867 L484_014429 L484_005001 L484_012847 L484_007755 1-aminocyclopropane-1-carboxylate L484_005884
L484_002662 L484_004926 L484_011014 L484_012846 L484_008607 L484_027725 L484_015487 L484_011564 L484_002694 L484_019453 L484_023624 L484_004227 L484_013209 L484_016561 L484_018716 L484_005060 L484_006906 L484_020873 L484_012950 L484_013330 L484_011080 L484_024963 L484_010562 L484_006338 L484_012592
L484_016186 L484_025279 L484_010884 L484_004524 L484_017050 L484_015108 L484_017675 L484_002682 L484_015886 L484_017865 L484_002381 L484_025874 G-type L484_014352 L484_027726 L484_012876 L484_003544 L484_017316 L484_009279 L484_018921 L484_022055 L484_003703 L484_015214 L484_006229 L484_001730
Probable L484_026833 L484_016077 L484_013930 L484_021053 L484_015593 L484_021773 L484_016107 L484_019912 L484_011436 L484_004445 L484_001163 L484_004481 L484_006277 L484_004405 L484_020752 L484_012028 L484_009550 L484_006685 L484_022397 L484_021503 L484_001982 Putative
